RNA biosynthesis > transcriptional regulation > C2C2 transcription factor superfamily > transcription factor (BBX-DBB)
Salvia bowleyana, MapMan bin assignment (PLAZA 5.0)

Identifier: 15.5.1.1
Parent bin: RNA biosynthesis > transcriptional regulation > C2C2 transcription factor superfamily

Genes assigned to this bin (6):
- SalBow3G0357
- SalBow8G1473
- SalBow8G1065
- SalBow7G1681
- SalBow8G2268
- SalBow8G5149
